L-proline biosynthesis in Phtheirospermum japonicum

Class: Amino-acid biosynthesis. Proteins placed by automatic annotation (unreviewed entries).

Sub-pathway: L-glutamate 5-semialdehyde from L-glutamate
Step 2 of 2: glutamate-5-semialdehyde dehydrogenase (EC 1.2.1.41); glutamate 5-kinase (EC 2.7.2.11). Genes: PHJA_000779300 (A0A830BRG5)
  L-glutamate 5-semialdehyde + phosphate + NADP(+) = L-glutamyl 5-phosphate + NADPH + H(+) [RHEA:19541]
  L-glutamate + ATP = L-glutamyl 5-phosphate + ADP [RHEA:14877]

Not placed at a step:
Other members. Genes: PHJA_000260200 (A0A830B7D0)
